Adenosylcobalamin biosynthesis in Celeribacter halophilus

Class: Cofactor biosynthesis. Proteins placed by automatic annotation (unreviewed entries).

Sub-pathway: cob(II)yrinate a,c-diamide from precorrin-2 (aerobic route)
Step 9 of 10: hydrogenobyrinic acid a,c-diamide synthase (glutamine-hydrolyzing) (EC 6.3.5.9). Genes: cobB (SAMN04488138_103179, A0A1I3Q291)
  hydrogenobyrinate + 2 L-glutamine + 2 ATP + 2 H2O = hydrogenobyrinate a,c-diamide + 2 L-glutamate + 2 ADP + 2 phosphate + 2 H(+) [RHEA:12544]

Sub-pathway: adenosylcobalamin from cob(II)yrinate a,c-diamide
Step 2 of 7: corrinoid adenosyltransferase (EC 2.5.1.17). Genes: SAMN04488138_10722 (A0A1I3SQP8)
  2 cob(II)yrinate a,c diamide + reduced [electron-transfer flavoprotein] + 2 ATP = 2 adenosylcob(III)yrinate a,c-diamide + 2 triphosphate + oxidized [electron-transfer flavoprotein] + 3 H(+) [RHEA:11528]
  2 cob(II)alamin + reduced [electron-transfer flavoprotein] + 2 ATP = 2 adenosylcob(III)alamin + 2 triphosphate + oxidized [electron-transfer flavoprotein] + 3 H(+) [RHEA:28671]
Step 2 of 7: corrinoid adenosyltransferase (EC 2.5.1.17). Genes: SAMN04488138_103166 (A0A1I3Q1S5)
  2 cob(II)alamin + reduced [electron-transfer flavoprotein] + 2 ATP = 2 adenosylcob(III)alamin + 2 triphosphate + oxidized [electron-transfer flavoprotein] + 3 H(+) [RHEA:28671]
  2 cob(II)yrinate a,c diamide + reduced [electron-transfer flavoprotein] + 2 ATP = 2 adenosylcob(III)yrinate a,c-diamide + 2 triphosphate + oxidized [electron-transfer flavoprotein] + 3 H(+) [RHEA:11528]
Step 5 of 7: adenosylcobinamide-phosphate guanylyltransferase (EC 2.7.7.62); adenosylcobinamide kinase (EC 2.7.1.156). Genes: SAMN04488138_106173 (A0A1I3SDQ1)
  adenosylcob(III)inamide phosphate + GTP + H(+) = adenosylcob(III)inamide-GDP + diphosphate [RHEA:22712]
  adenosylcob(III)inamide + GTP = adenosylcob(III)inamide phosphate + GDP + H(+) [RHEA:15765]
  adenosylcob(III)inamide + ATP = adenosylcob(III)inamide phosphate + ADP + H(+) [RHEA:15769]
Step 7 of 7: adenosylcobinamide-GDP ribazoletransferase (EC 2.7.8.26). Genes: cobS (SAMN04488138_10513, A0A1I3RDR8)
  alpha-ribazole 5'-phosphate + adenosylcob(III)inamide-GDP = adenosylcob(III)alamin 5'-phosphate + GMP + H(+) [RHEA:23560]
  alpha-ribazole + adenosylcob(III)inamide-GDP = adenosylcob(III)alamin + GMP + H(+) [RHEA:16049]

Not placed at a step:
Other members. Genes: cobQ (SAMN04488138_101106, A0A1I3MQQ7), SAMN04488138_103173 (A0A1I3Q0U7), SAMN04488138_103178 (A0A1I3Q181), SAMN04488138_103174 (A0A1I3Q1V7), SAMN04488138_103175 (A0A1I3Q1Y6), SAMN04488138_103172 (A0A1I3Q255), SAMN04488138_103176 (A0A1I3Q2G1), cobD (SAMN04488138_10764, A0A1I3STK3), SAMN04488138_10866 (A0A1I3TDU1)
